Gut microbiome atlas model msp_1891, a genome-scale metabolic model of unclassified Blautia (metagenomic species pangenome msp_1891): subsystems with one or two reactions
The model file names no subsystems; reactions are grouped by the subsystem or pathway that their identifiers have in BiGG, VMH, KEGG or MetaCyc, so a group may be only a fragment of its pathway.

(aminomethyl)phosphonate degradation
1. Pyrophosphate phosphohydrolase, EC 3.6.1.1
   H2O + PPi -> 2 Phosphate + 2 H+  (cytosol)

superoxide radicals degradation
1. Superoxide:superoxide oxidoreductase, EC 1.15.1.1
   2 O2- -> O2 + H2O2  (cytosol)

D-Alanine metabolism
1. L-Alanine racemase, EC 5.1.1.1
   L-Alanine <-> D-Alanine  (cytosol)
2. D-AlanineD-Alanine ligase (ADP-forming), EC 6.3.2.4
   ATP + 2 D-Alanine -> ADP + Phosphate + H+ + Ala-Ala  (cytosol)

Synthesis and degradation of ketone bodies
1. (S)-3-Hydroxy-3-methylglutaryl-CoA acetoacetate-lyase, EC 4.1.3.4
   HMG-CoA <-> Acetyl-CoA + Acetoacetate  (cytosol)
2. Succinyl-CoA:3-oxo-acid CoA-transferase, EC 2.8.3.5
   Succinyl-CoA + Acetoacetate <-> Succinate + Acetoacetyl-CoA  (cytosol)

superpathway of chorismate metabolism
1. GTP 7,8-8,9-dihydrolase, EC 3.5.4.16
   H2O + GTP -> Formate + H+ + 7,8-Dihydroneopterin 3'-triphosphate  (cytosol)

Lysine degradation
1. L-Lysine carboxy-lyase, EC 4.1.1.18
   L-Lysine + H+ -> CO2 + Cadaverine  (cytosol)

Sulfur metabolism
1. 3'-Phospho-5'-adenylyl sulfate 3'(2')-phosphohydrolase, EC 3.1.3.7
   H2O + 3-phosphoadenylylsulfate -> Phosphate + H+ + APS  (cytosol)
2. Sulfite:oxygen oxidoreductase, EC 1.8.3.1
   H2O + O2 + Sulfite -> H2O2 + Sulfate + H+  (cytosol)

S-methyl-5-thio-alpha-D-ribose 1-phosphate degradation II
1. O-Acetyl-L-homoserine acetate-lyase (adding methanethiol), EC 2.5.1.49, 4.2.99.10
   MTTL + O-Acetyl-L-homoserine -> Acetate + L-Methionine + H+  (cytosol)

Ubiquinone and other terpenoid-quinone biosynthesis
1. L-Tyrosine:2-oxoglutarate aminotransferase, EC 2.6.1.1, 2.6.1.1, 2.6.1.9, 2.6.1.5, 2.6.1.57, 2.6.1.9
   2-Oxoglutarate + L-Tyrosine <-> L-Glutamate + p-hydroxyphenylpyruvate  (cytosol)

sorbitol biosynthesis II
1. D-Glucose:D-fructose oxidoreductase, EC 1.1.99.28
   D-Glucose + D-Fructose -> Gluconolactone + Sorbitol  (cytosol)

Carbon fixation in photosynthetic organisms
1. D-Fructose 6-phosphate:D-glyceraldehyde-3-phosphate glycolaldehyde, EC 2.2.1.1
   D-fructose-6-phosphate + Glyceraldehyde3-phosphate <-> D-Xylulose5-phosphate + D-Erythrose4-phosphate  (cytosol)
2. Sedoheptulose 1,7-bisphosphate D-glyceraldehyde-3-phosphate-lyase, EC 4.1.2.13
   Sedoheptulose 1,7-bisphosphate <-> Glycerone-phosphate + D-Erythrose4-phosphate  (cytosol)

Biotin metabolism
1. Biotin:CoA ligase (AMP-forming), EC 6.2.1.11, 6.3.4.9, 6.3.4.10, 6.3.4.11, 6.3.4.15
   PPi + Biotinyl-5-AMP -> ATP + H+ + BIOT  (cytosol)
2. Biotinyl-5'-AMP:apo-[carboxylase] ligase (AMP-forming), EC 6.3.4.9, 6.3.4.10, 6.3.4.11, 6.3.4.15
   Biotinyl-5-AMP + Apo-[carboxylase] -> AMP + Holo-[carboxylase]  (cytosol)

Inositol phosphate metabolism
1. myo-Inositol 1-phosphate phosphahydrolase, EC 3.1.3.25
   H2O + Inositol 1-phosphate -> Phosphate + H+ + L-Inositol  (cytosol)
2. myo-Inositol 4-phosphate phosphahydrolase, EC 3.1.3.25
   H2O + Inositol 4-phosphate -> Phosphate + H+ + L-Inositol  (cytosol)

succinoglycan biosynthesis
1. UDP galactose:undecaprenyl-phosphate galactose phosphotransferase, EC 2.7.8.6
   UDP-galactose + Undecaprenylphosphate <-> UMP + alpha-D-Galactosyl-diphosphoundecaprenol  (cytosol)

sedoheptulose bisphosphate bypass
1. ATP:Sedoheptulose 7-phosphate 1-phosphotransferase, EC 2.7.1.11
   ATP + Sedoheptulose7-phosphate -> ADP + Sedoheptulose 1,7-bisphosphate  (cytosol)

Retinol metabolism
1. Retinol:NAD+ oxidoreductase, EC 1.1.1.105, 1.1.1.1
   NADH + H+ + Retinal -> NAD + Retinol  (cytosol)

L-lysine biosynthesis I
1. L-Aspartate-4-semialdehyde hydro-lyase (adding pyruvate and, EC 4.2.1.52
   Pyruvate + L-Aspartate4-semialdehyde -> 2 H2O + H+ + Dihydrodipicolinate  (cytosol)

Cyanoamino acid metabolism
1. amygdalin beta-glucosidase, EC 3.2.1.117
   H2O + (R)-Amygdalin -> D-Glucose + (R)-Prunasin  (cytosol)
2. (R)-Prunasin beta-D-glucohydrolase, EC 3.2.1.118
   H2O + (R)-Prunasin -> D-Glucose + Mandelonitrile  (cytosol)

Sphingolipid metabolism
1. beta-D-Galactosyl-1,4-beta-D-glucosylceramide galactohydrolase, EC 3.2.1.23
   H2O + LacCer -> beta D-Galactose + Glucocerebroside  (cytosol)
2. beta-D-Galactosyl-1,4-beta-D-glucosylceramide galactohydrolase, EC 3.2.1.23
   H2O + LacCer -> Galactose + Glucocerebroside  (cytosol)

superpathway of seleno-compound metabolism
1. O3-Acetyl-L-serine acetate-lyase (adding hydrogen sulfide), EC 2.5.1.47
   O-Acetyl-L-serine + Selenide <-> Acetate + H+ + Selenocysteine  (cytosol)

lactose degradation II
1. 3-Ketolactose galactohydrolase, EC 3.2.1.23
   H2O + 3-Ketolactose -> beta-D-Glucose + 3-Keto-beta-D-galactose  (cytosol)

Phenylpropanoid biosynthesis
1. beta-D-Glucosyl-2-coumarinate glucohydrolase, EC 3.2.1.21
   H2O + beta-D-Glucosyl-2-coumarinate -> D-Glucose + 2-Coumarinate  (cytosol)
2. S-adenosyl-L-methionine:caffeoyl-CoA 3-O-methyltransferase, EC 2.1.1.104
   S-Adenosyl-L-methionine + 5-Hydroxyferuloyl-CoA <-> S-Adenosyl-homocysteine + H+ + Sinapoyl-CoA  (cytosol)

galactitol degradation
1. galactitol-1-phosphate:NAD+ oxidoreductase, EC 1.1.1.251
   NAD + Galactitol 1-phosphate <-> NADH + H+ + L-Tagatose 6-phosphate  (cytosol)

Caprolactam degradation
1. 6-Hydroxyhexanoate:NADP+ oxidoreductase, EC 1.1.1.2
   NADPH + H+ + 6-Oxohexanoate -> NADP + 6-Hydroxyhexanoate  (cytosol)

poly(ribitol phosphate) wall teichoic acid biosynthesis I (B. subtilis)
1. UDP-N-acetyl-D-mannosamine:N-acetyl-beta-D-, EC 2.4.1.187
   UDP-N-acetyl-D-mannosamine + Undecaprenyl diphospho N-acetyl-glucosamine <-> UDP + N-Acetyl-beta-D-mannosaminyl-1,4-N-acetyl-D- glucosaminyldiphosphoundecaprenol  (cytosol)

Naphthalene degradation
1. alcohol:NAD+ oxidoreductase, EC 1.1.1.1
   NADH + H+ + 1-Naphthaldehyde -> NAD + 1-Naphthalenemethanol  (cytosol)
2. alcohol:NAD+ oxidoreductase, EC 1.1.1.1
   NADH + H+ + 2-Naphthaldehyde -> NAD + (2-Naphthyl)methanol  (cytosol)

Metabolism of xenobiotics by cytochrome P450
1. 1,2-Dihydronaphthalene-1,2-diol dehydrogenase, EC 1.3.1.20
   NADP + 1,2-Dihydronaphthalene-1,2-diol -> NADPH + H+ + 1,2-Naphthalenediol  (cytosol)
2. Trichloroethanol:NAD+ oxidoreductase, EC 1.1.1.1
   NADH + H+ + Chloral hydrate -> H2O + NAD + Trichloroethanol  (cytosol)

Fatty Acid Degradation
1. primary_alcohol:NAD+ oxidoreductase, EC 1.1.1.1, 1.1.1.71
   NADH + H+ + RCHO -> NAD + 1-Alcohol  (cytosol)
2. Rubredoxin:NAD+ oxidoreductase, EC 1.18.1.1, 1.18.1.4
   NAD + Reduced rubredoxin <-> NADH + H+ + Oxidized rubredoxin  (cytosol)

N-Glycan biosynthesis
1. GDPmannose:dolichyl-phosphate O-beta-D-mannosyltransferase, EC 2.4.1.83
   GDP-mannose + Dolichyl phosphate <-> GDP + Dolichyl phosphate D-mannose  (cytosol)

S-adenosyl-L-methionine cycle I
1. S-(5-deoxy-D-ribos-5-yl)-L-homocysteine homocysteine-lyase, EC 4.4.1.21
   S-Ribosylhomocysteine -> Homocysteine + 4-5-dihydroxy-2-3-pentanedione  (cytosol)

Ether lipid metabolism
1. Acetyl-CoA:1-alkyl-sn-glycero-3-phosphate 2-O-acetyltransferase, EC 2.3.1.51
   Acyl-CoA + 1-Alkyl-sn-glycero-3-phosphate -> CoA + 2-Acyl-1-alkyl-sn-glycero-3-phosphate  (cytosol)

vancomycin resistance I
1. D-Ala-D-Ala dipeptidase, EC 3.4.13.22, 3.4.17.14
   H2O + Ala-Ala <-> 2 D-Alanine  (cytosol)

Ascorbate and aldarate metabolism
1. rxn07489, EC 3.1.3.-
   H2O + L-Galactose 1-phosphate -> Phosphate + H+ + L-Galactose  (cytosol)

Biosynthesis of unsaturated fatty acids
1. rxn07573, EC 1.1.1.-
   NADPH + H+ + 3-Oxostearoyl-CoA -> NADP + 3-Hydroxystearoyl-CoA  (cytosol)

superpathway of fatty acid biosynthesis II (plant)
1. enoyl-[acyl-carrier-protein] reductase (NADH) (n-C16:0), EC 1.3.1.9
   NADH + H+ + (2E)-Hexadecenoyl-[acp] -> NAD + Palmitoyl-ACP  (cytosol)

superpathway of branched chain amino acid biosynthesis
1. ketol-acid reductoisomerase (2-Acetolactate), EC 1.1.1.86
   NADPH + H+ + 2-Aceto-2-hydroxybutanoate -> NADP + 2,3-Dihydroxy-3-methylvalerate  (cytosol)

spermine and spermidine degradation I
1. Spermidine acetyltransferase, EC 2.3.1.57
   Acetyl-CoA + Spermidine -> CoA + H+ + N1-Acetylspermidine  (cytosol)

superpathway of phospholipid biosynthesis I (bacteria)
1. stearoyl-glycerol-3-phosphate O-acyltransferase, EC 2.3.1.15
   Glycerol-3-phosphate + strcoa -> CoA + 1-octadecanoyl-sn-glycerol 3-phosphate  (cytosol)

1,5-anhydrofructose degradation
1. 1,5-anhydro-D-mannitol:NADP+ oxidoreductase, EC 1.1.1.292
   NADPH + H+ + 1,5-Anhydro-D-fructose -> NADP + 1,5-Anhydro-D-mannitol  (cytosol)

Polyketide sugar unit biosynthesis
1. dTDP-4-oxo-2,6-dideoxy-D-glucose:NADP+ 3-oxidoreductase, EC 1.1.1.-
   NADPH + H+ + dTDP-3,4-dioxo-2,6-dideoxy-D-glucose <-> NADP + dTDP-4-oxo-2,6-dideoxy-D-glucose  (cytosol)

ATP biosynthesis
1. ATP synthase (four protons for one ATP) (periplasm), EC 3.6.3.14, 7.1.2.2
   ADP [cytosol] + Phosphate [cytosol] + 4 H+ [extracellularC] -> H2O [cytosol] + ATP [cytosol] + 3 H+ [cytosol]

L-leucine degradation I
1. 4-Methyl-2-oxopentanoate:NAD+ oxidoreductase, EC 1.2.1.25
   ADP + Phosphate + Isovaleryl-CoA -> ATP + CoA + Isovaleric acid  (cytosol)